A KEGG organism pathway
Organism: Salicibibacter cibi (Prokaryotes > Bacteria > Bacilli > Salicibibacter)
Projected from a reference pathway through KEGG orthologs, so not all of it need apply to this organism.

Reaction sequence 1
Step 1: UDP-N-acetyl-alpha-D-glucosamine => UDP-2-acetamido-2,6-dideoxy-beta-L-arabino-hexos-4-ulose. UDP-N-acetyl-alpha-D-glucosamine <=> UDP-2-acetamido-2,6-dideoxy-beta-L-arabino-hexos-4-ulose + H2O (R09697, EC 4.2.1.115). Catalysed by UDP-N-acetylglucosamine 4,6-dehydratase: HUG20_11470.
Step 2: UDP-2-acetamido-2,6-dideoxy-beta-L-arabino-hexos-4-ulose <=> UDP-2-acetamido-2,6-dideoxy-beta-L-lyxo-4-hexulose (R12553, EC 1.1.1.367). Catalysed by UDP-2-acetamido-2,6-beta-L-arabino-hexul-4-ose reductase: HUG20_11465.
Step 3: UDP-2-acetamido-2,6-dideoxy-beta-L-lyxo-4-hexulose => UDP-2-acetamido-2,6-dideoxy-beta-L-talose. UDP-2-acetamido-2,6-dideoxy-beta-L-lyxo-4-hexulose + NADPH + H+ <=> UDP-2-acetamido-2,6-dideoxy-beta-L-talose + NADP+ (R12552, EC 1.1.1.367). Catalysed by UDP-2-acetamido-2,6-beta-L-arabino-hexul-4-ose reductase: HUG20_11465.
Step 4: UDP-2-acetamido-2,6-dideoxy-beta-L-talose <=> UDP-N-acetyl-beta-L-fucosamine (R10676, EC 5.1.3.28). Catalysed by UDP-N-acetyl-L-fucosamine synthase: wecB (HUG20_11460).

Further reactions
  UDP-glucose => UDP-glucuronate. UDP-glucose + H2O + 2 NAD+ <=> UDP-glucuronate + 2 NADH + 2 H+ (R00286, EC 1.1.1.22). Catalysed by UDPglucose 6-dehydrogenase: HUG20_17840.
  UDP-N-acetyl-alpha-D-glucosamine => UDP-N-acetyl-2-amino-2-deoxy-D-glucuronate. UDP-N-acetyl-alpha-D-glucosamine + 2 NAD+ + H2O <=> UDP-N-acetyl-2-amino-2-deoxy-D-glucuronate + 2 NADH + 2 H+ (R00421, EC 1.1.1.136). Catalysed by UDP-N-acetyl-D-glucosamine dehydrogenase: HUG20_06740.
  UDP-N-acetyl-alpha-D-glucosamine <=> UDP-N-acetyl-D-mannosamine (R00420, EC 5.1.3.14). Catalysed by UDP-N-acetylglucosamine 2-epimerase (non-hydrolysing): wecB (HUG20_16985).
  D-Glucose 1-phosphate <=> UDP-glucose. UTP + D-Glucose 1-phosphate <=> Diphosphate + UDP-glucose (R00289, EC 2.7.7.9). Catalysed by UTP--glucose-1-phosphate uridylyltransferase: galU (HUG20_17845).
  N-Acetyl-alpha-D-glucosamine 1-phosphate => UDP-N-acetyl-alpha-D-glucosamine. UTP + N-Acetyl-alpha-D-glucosamine 1-phosphate <=> Diphosphate + UDP-N-acetyl-alpha-D-glucosamine (R00416, EC 2.7.7.23). Catalysed by bifunctional UDP-N-acetylglucosamine pyrophosphorylase / glucosamine-1-phosphate N-acetyltransferase: glmU (HUG20_00390).

Other genes on the map
  HUG20_00185: SDR family NAD(P)-dependent oxidoreductase [K01784; EC 5.1.3.2]
  HUG20_06725: SDR family oxidoreductase [K01784; EC 5.1.3.2]
  HUG20_02420: NAD(P)-dependent oxidoreductase [K08679; EC 5.1.3.6]

Name of this pathway: O-Antigen nucleotide sugar biosynthesis - Salicibibacter cibi
KEGG pathway scib00541
Class: Metabolism > Glycan biosynthesis and metabolism

Modules complete in this genome
  UDP-L-FucNAc biosynthesis, UDP-GlcNAc => UDP-L-FucNAc (M00923)
